Pathway: Citrate cycle (TCA cycle) - Syngnathoides biaculeatus (alligator pipefish)
KEGG pathway sbia00020
Organism: Syngnathoides biaculeatus (alligator pipefish) (Eukaryotes > Animals > Fishes > other Teleostei)
The steps and any description are KEGG's general ones. This genome's genes are matched to them by orthology.
Class: Metabolism > Carbohydrate metabolism

The citrate cycle (TCA cycle, Krebs cycle) is an important aerobic pathway for the final steps of the oxidation of carbohydrates and fatty acids. The cycle starts with acetyl-CoA, the activated form of acetate, derived from glycolysis and pyruvate oxidation for carbohydrates and from beta oxidation of fatty acids. The two-carbon acetyl group in acetyl-CoA is transferred to the four-carbon compound of oxaloacetate to form the six-carbon compound of citrate. In a series of reactions two carbons in citrate are oxidized to CO2 and the reaction pathway supplies NADH for use in the oxidative phosphorylation and other metabolic processes. The pathway also supplies important precursor metabolites including 2-oxoglutarate. At the end of the cycle the remaining four-carbon part is transformed back to oxaloacetate. According to the genome sequence data, many organisms seem to lack genes for the full cycle, but contain genes for specific segments.

[Citrate cycle (TCA cycle, Krebs cycle) (module M00009, complete in this genome)]
1) Acetyl-CoA + Oxaloacetate <=> Citrate. Citrate + CoA <=> Acetyl-CoA + H2O + Oxaloacetate (R00351, EC 2.3.3.1). Catalysed by citrate synthase: cs (133510920).
2) Citrate <=> Isocitrate. Citrate <=> cis-Aconitate + H2O (R01325, EC 4.2.1.3). Catalysed by aconitate hydratase: aco2 (133495892), 133514803, aco1 (133494876). Then: Isocitrate <=> cis-Aconitate + H2O (R01900, EC 4.2.1.3). Catalysed by aconitate hydratase: aco2, 133514803, aco1. Alternatively: Citrate <=> Isocitrate (R01324, EC 4.2.1.3). Catalysed by aconitate hydratase: aco2, 133514803, aco1.
3) Isocitrate => 2-Oxoglutarate. Isocitrate + NADP+ <=> Oxalosuccinate + NADPH + H+ (R01899, EC 1.1.1.42). Catalysed by isocitrate dehydrogenase: idh2 (133502472), idh1 (133511867). Then: Oxalosuccinate <=> 2-Oxoglutarate + CO2 (R00268, EC 1.1.1.42). Catalysed by isocitrate dehydrogenase: idh2, idh1. Alternatively: Isocitrate + NADP+ <=> 2-Oxoglutarate + CO2 + NADPH + H+ (R00267, EC 1.1.1.42). Catalysed by isocitrate dehydrogenase: idh2, idh1. Alternatively: Isocitrate + NAD+ <=> 2-Oxoglutarate + CO2 + NADH + H+ (R00709, EC 1.1.1.41). Catalysed by isocitrate dehydrogenase (NAD+): idh3a (133502476), idh3g (133505730), idh3b (133507547), 133514036.
4) 2-Oxoglutarate + Enzyme N6-(lipoyl)lysine => [Dihydrolipoyllysine-residue succinyltransferase] S-succinyldihydrolipoyllysine. 2-Oxoglutarate + Thiamin diphosphate <=> 3-Carboxy-1-hydroxypropyl-ThPP + CO2 (R00621, EC 1.2.4.2). Catalysed by 2-oxoglutarate dehydrogenase E1 component: ogdhl (133509413), ogdha (133498977). Then: 3-Carboxy-1-hydroxypropyl-ThPP + Enzyme N6-(lipoyl)lysine <=> [Dihydrolipoyllysine-residue succinyltransferase] S-succinyldihydrolipoyllysine + Thiamin diphosphate (R03316, EC 1.2.4.2). Catalysed by 2-oxoglutarate dehydrogenase E1 component: ogdhl, ogdha. Alternatively: 2-Oxoglutarate + Enzyme N6-(lipoyl)lysine <=> [Dihydrolipoyllysine-residue succinyltransferase] S-succinyldihydrolipoyllysine + CO2 (R01700, EC 1.2.4.2). Catalysed by 2-oxoglutarate dehydrogenase E1 component: ogdhl, ogdha.
5) [Dihydrolipoyllysine-residue succinyltransferase] S-succinyldihydrolipoyllysine <=> Succinyl-CoA + Enzyme N6-(dihydrolipoyl)lysine. Succinyl-CoA + Enzyme N6-(dihydrolipoyl)lysine <=> CoA + [Dihydrolipoyllysine-residue succinyltransferase] S-succinyldihydrolipoyllysine (R02570, EC 2.3.1.61). Catalysed by 2-oxoglutarate dehydrogenase E2 component (dihydrolipoamide succinyltransferase): dlst (133512904).
6) Enzyme N6-(dihydrolipoyl)lysine <=> Enzyme N6-(lipoyl)lysine. Enzyme N6-(dihydrolipoyl)lysine + NAD+ <=> Enzyme N6-(lipoyl)lysine + NADH + H+ (R07618, EC 1.8.1.4). Catalysed by dihydrolipoyl dehydrogenase: dldh (133511746).
7) Succinyl-CoA <=> Succinate. GTP + Succinate + CoA <=> GDP + Orthophosphate + Succinyl-CoA (R00432, EC 6.2.1.4). Catalysed by succinyl-CoA synthetase alpha subunit: suclg1 (133506537); succinyl-CoA synthetase beta subunit: sucla2 (133512228), suclg2 (133507917). Alternatively: ITP + Succinate + CoA <=> IDP + Orthophosphate + Succinyl-CoA (R00727, EC 6.2.1.4). Catalysed by succinyl-CoA synthetase alpha subunit: suclg1; succinyl-CoA synthetase beta subunit: sucla2, suclg2.
8) Succinate <=> Fumarate. Quinone + Succinate <=> Hydroquinone + Fumarate (R02164, EC 1.3.5.1). Catalysed by succinate dehydrogenase (ubiquinone) flavoprotein subunit: sdha (133500794); succinate dehydrogenase (ubiquinone) iron-sulfur subunit: sdhb (133507527); succinate dehydrogenase (ubiquinone) cytochrome b560 subunit: sdhc (133511281); succinate dehydrogenase (ubiquinone) membrane anchor subunit: sdhdb (133504700).
9) Fumarate <=> (S)-Malate. (S)-Malate <=> Fumarate + H2O (R01082, EC 4.2.1.2). Catalysed by fumarate hydratase, class II: fh (133503694).
10) (S)-Malate <=> Oxaloacetate. (S)-Malate + NAD+ <=> Oxaloacetate + NADH + H+ (R00342, EC 1.1.1.37). Catalysed by malate dehydrogenase: 133510281, 133506774; malate dehydrogenase: mdh2 (133500384).

[Pyruvate oxidation, pyruvate => acetyl-CoA (module M00307, complete in this genome)]
1) Pyruvate + Thiamin diphosphate => 2-(alpha-Hydroxyethyl)thiamine diphosphate. Pyruvate + Thiamin diphosphate <=> 2-(alpha-Hydroxyethyl)thiamine diphosphate + CO2 (R00014, EC 1.2.4.1). Catalysed by pyruvate dehydrogenase E1 component subunit alpha: 133491907, 133492201, 133492437; pyruvate dehydrogenase E1 component subunit beta: pdhb (133507572).
2) 2-(alpha-Hydroxyethyl)thiamine diphosphate + Enzyme N6-(lipoyl)lysine <=> [Dihydrolipoyllysine-residue acetyltransferase] S-acetyldihydrolipoyllysine + Thiamin diphosphate (R03270, EC 1.2.4.1). Catalysed by pyruvate dehydrogenase E1 component subunit alpha: 133491907, 133492201, 133492437; pyruvate dehydrogenase E1 component subunit beta: pdhb.
3) [Dihydrolipoyllysine-residue acetyltransferase] S-acetyldihydrolipoyllysine <=> Acetyl-CoA + Enzyme N6-(dihydrolipoyl)lysine. Acetyl-CoA + Enzyme N6-(dihydrolipoyl)lysine <=> CoA + [Dihydrolipoyllysine-residue acetyltransferase] S-acetyldihydrolipoyllysine (R02569, EC 2.3.1.12). Catalysed by pyruvate dehydrogenase E2 component (dihydrolipoyllysine-residue acetyltransferase): dlat (133492079).
Alternative to steps 1-3: Pyruvate => Acetyl-CoA. Pyruvate + CoA + NAD+ <=> Acetyl-CoA + CO2 + NADH + H+ (R00209, EC 1.2.1.104). Catalysed by pyruvate dehydrogenase E1 component subunit alpha: 133491907, 133492201, 133492437; pyruvate dehydrogenase E1 component subunit beta: pdhb; dihydrolipoyl dehydrogenase: dldh; pyruvate dehydrogenase E2 component (dihydrolipoyllysine-residue acetyltransferase): dlat.
4) Enzyme N6-(dihydrolipoyl)lysine <=> Enzyme N6-(lipoyl)lysine. Reaction R07618 (dldh), as in step 6 of module M00009.

[Further reactions]
Acetyl-CoA + Oxaloacetate <=> Citrate. ATP + Citrate + CoA <=> ADP + Orthophosphate + Acetyl-CoA + Oxaloacetate (R00352, EC 2.3.3.8). Catalysed by ATP citrate (pro-S)-lyase: aclyb (133495782), aclya (133514766).
Oxaloacetate => Phosphoenolpyruvate. GTP + Oxaloacetate <=> GDP + Phosphoenolpyruvate + CO2 (R00431, EC 4.1.1.32). Catalysed by phosphoenolpyruvate carboxykinase (GTP): pck2 (133492919), pck1 (133507255).
Oxaloacetate => Phosphoenolpyruvate. ITP + Oxaloacetate <=> IDP + Phosphoenolpyruvate + CO2 (R00726, EC 4.1.1.32). Catalysed by phosphoenolpyruvate carboxykinase (GTP): pck2, pck1.
Pyruvate => Oxaloacetate. ATP + Pyruvate + HCO3- <=> ADP + Orthophosphate + Oxaloacetate (R00344, EC 6.4.1.1). Catalysed by pyruvate carboxylase: 133494610.

[Compounds on the reference map, across all species]
Pyruvate; Acetyl-CoA; 2-Oxoglutarate; Oxaloacetate; Succinate; Thiamin diphosphate; Phosphoenolpyruvate; Succinyl-CoA; Fumarate; (S)-Malate; Citrate; Isocitrate; cis-Aconitate; 2-(alpha-Hydroxyethyl)thiamine diphosphate; Oxalosuccinate; 3-Carboxy-1-hydroxypropyl-ThPP; Enzyme N6-(lipoyl)lysine; Enzyme N6-(dihydrolipoyl)lysine; [Dihydrolipoyllysine-residue succinyltransferase] S-succinyldihydrolipoyllysine; [Dihydrolipoyllysine-residue acetyltransferase] S-acetyldihydrolipoyllysine

[Modules complete in this genome]
Citrate cycle, first carbon oxidation, oxaloacetate => 2-oxoglutarate (M00010)
Citrate cycle, second carbon oxidation, 2-oxoglutarate => oxaloacetate (M00011)
Gluconeogenesis, oxaloacetate => fructose-6P (M00003)
Citrate cycle (TCA cycle, Krebs cycle) (M00009)
Pyruvate oxidation, pyruvate => acetyl-CoA (M00307)

[Related pathways]
Glycolysis / Gluconeogenesis; Ascorbate and aldarate metabolism; Fatty acid biosynthesis; Fatty acid elongation; Fatty acid degradation; Oxidative phosphorylation; Arginine biosynthesis; Alanine, aspartate and glutamate metabolism; Valine, leucine and isoleucine degradation; Tyrosine metabolism; D-Amino acid metabolism; Glyoxylate and dicarboxylate metabolism
